One subsystem of EMBL GEMs Rhodoferax fermentans JCM 7819, a genome-scale metabolic model of Rhodoferax fermentans JCM 7819: 5 reactions and 8 genes.
The model file names no subsystems; reactions are grouped by the subsystem or pathway that their identifiers have in BiGG, VMH, KEGG or MetaCyc, so a group may be only a fragment of its pathway.

1. Glutaminase, EC 6.3.5.5
   L-Glutamine + H2O → L-Glutamate + Ammonium  (periplasm)
   Genes: WP_078366722.1

2. Glutamine synthetase, EC 6.3.1.2
   ATP + L-Glutamate + Ammonium → ADP + L-Glutamine + H+ + Phosphate  (cytosol)
   Genes: WP_078363177.1 or WP_078363184.1 or WP_078364757.1 or WP_078366775.1

3. Glutaminase, EC 6.3.5.5
   L-Glutamine + H2O → L-Glutamate + Ammonium  (cytosol)
   Genes: WP_078366722.1

4. Glutamate dehydrogenase  NAD, EC 1.4.1.4
   L-Glutamate + H2O + NAD+ → 2-Oxoglutarate + H+ + NADH + Ammonium  (cytosol)
   Genes: WP_078363877.1

5. Glutamate synthase (NADPH), EC 1.4.1.13
   2-Oxoglutarate + L-Glutamine + H+ + NADPH → 2 L-Glutamate + NADP+  (cytosol)
   Genes: WP_078364192.1 and WP_078364193.1

Subsystem: Glutamate metabolism